Nitrogen metabolism in Caldicellulosiruptor kristjanssonii (strain ATCC 700853 / DSM 12137 / I77R1B)
Subsystem of Path2Models BMID000000140895, a genome-scale metabolic model of Caldicellulosiruptor kristjanssonii (strain ATCC 700853 / DSM 12137 / I77R1B). It holds 11 reactions and 18 genes.
The model assigns no subsystems; reactions are grouped by the KEGG pathway of their KEGG reaction, so a group may be only a fragment of its pathway. Arrows are two-way because the pipeline did not curate directions.

1. L-Glutamate:ammonia ligase (ADP-forming), EC 6.3.1.2
   H(+) + L-glutamine zwitterion + ADP + phosphate <=> NH4(+) + ATP + L-glutamate  (intracellular)
   Genes: Calkr_0601 or MetaCyc_GI3P_618_MONOMER
   KEGG R00253

2. L-Glutamate:NADP+ oxidoreductase (transaminating), EC 1.4.1.13
   H(+) + 2-oxoglutarate + L-glutamine zwitterion + NADPH <=> NADP(+) + 2 L-glutamate  (intracellular)
   Genes: Calkr_0602 or Calkr_1109 or Calkr_1569 or MetaCyc_GI3P_2460_MONOMER
   KEGG R00114

3. L-glutamate:NAD+ oxidoreductase (transaminating), EC 1.4.1.14
   H(+) + NADH(2-) + 2-oxoglutarate + L-glutamine zwitterion <=> NAD(+) + 2 L-glutamate  (intracellular)
   Genes: Calkr_0602 or Calkr_1109 or Calkr_1569
   KEGG R00093

4. L-glutamate:NAD+ oxidoreductase (deaminating), EC 1.4.1.2, 1.4.1.3, 1.4.1.4
   H2O + NAD(+) + L-glutamate <=> H(+) + NADH(2-) + NH4(+) + 2-oxoglutarate  (intracellular)
   Genes: Calkr_0602 or Calkr_1109
   KEGG R00243

5. L-Glutamate:NADP+ oxidoreductase (deaminating), EC 1.4.1.13, 1.4.1.2, 1.4.1.3, 1.4.1.4
   H2O + NADP(+) + L-glutamate <=> H(+) + NH4(+) + 2-oxoglutarate + NADPH  (intracellular)
   Genes: Calkr_0602 or Calkr_1109 or MetaCyc_GI3P_2460_MONOMER
   KEGG R00248

6. L-glutamate:ferredoxin oxidoreductase (transaminating), EC 1.4.7.1
   2 H(+) + 2 reduced ferredoxin + 2-oxoglutarate + L-glutamine zwitterion <=> 2 oxidized ferredoxin + 2 L-glutamate  (intracellular)
   Genes: MetaCyc_GI3P_546_MONOMER
   KEGG R00021

7. reduced ferredoxin:dinitrogen oxidoreductase (ATP-hydrolysing), EC 1.18.6.1
   8 H(+) + 8 reduced ferredoxin + 16 H2O + 16 ATP + dinitrogen <=> 2 NH4(+) + 8 oxidized ferredoxin + 16 ADP + 16 phosphate + H2  (intracellular)
   Genes: Calkr_1794 or Calkr_1795 or Calkr_1798 or MetaCyc_GI3P_1838_MONOMER or MetaCyc_GI3P_1839_MONOMER or MetaCyc_GI3P_1843_MONOMER
   KEGG R05185

8. Reduced flavodoxin:dinitrogen oxidoreductase (ATP-hydrolysing), EC 1.19.6.1
   H2O + ATP + 6 a reduced flavodoxin + dinitrogen <=> 2 NH4(+) + 6 an oxidized flavodoxin + ADP + phosphate  (intracellular)
   Genes: Calkr_1794 or Calkr_1795 or Calkr_1798
   KEGG R05186

9. Carbon-dioxide:ammonia ligase (ADP-forming,carbamate-phosphorylating), EC 6.3.4.16
   3 H(+) + carbamoyl phosphate(2-) + 2 ADP + phosphate <=> CO(2) + NH4(+) + H2O + 2 ATP  (intracellular)
   Genes: MetaCyc_GI3P_1397_MONOMER or MetaCyc_GI3P_1604_MONOMER or MetaCyc_GI3P_1605_MONOMER
   KEGG R00149

10. Nitrile aminohydrolase, EC 3.5.5.1, 3.5.5.2, 3.5.5.5, 3.5.5.7
   2 H2O + a nitrile <=> NH4(+) + fatty acid anion  (intracellular)
   Genes: MetaCyc_GI3P_603_MONOMER
   KEGG R00540

11. nitrite:acceptor oxidoreductase, EC 1.7.99.4
   nitrite + H2O + an oxidized electron acceptor <=> nitrate + AH2  (intracellular)
   Genes: MetaCyc_GI3P_1221_MONOMER
   KEGG R00798